# Endocytosis - Plasmodium yoelii
KEGG pathway pyo04144
Organism: Plasmodium yoelii (Eukaryotes > Protists > Alveolates > Apicomplexans)
Projected from a reference pathway through KEGG orthologs, so not all of it need apply to this organism.
Class: Cellular Processes > Transport and catabolism

Endocytosis is a mechanism for cells to remove ligands, nutrients, and plasma membrane (PM) proteins, and lipids from the cell surface, bringing them into the cell interior. Transmembrane proteins entering through clathrin-dependent endocytosis (CDE) have sequences in their cytoplasmic domains that bind to the APs (adaptor-related protein complexes) and enable their rapid removal from the PM. In addition to APs and clathrin, there are numerous accessory proteins including dynamin. Depending on the various proteins that enter the endosome membrane, these cargoes are sorted to distinct destinations. Some cargoes, such as nutrient receptors, are recycled back to the PM. Ubiquitylated membrane proteins, such as activated growth-factor receptors, are sorted into intraluminal vesicles and eventually end up in the lysosome lumen via multivesicular endosomes (MVEs). There are distinct mechanisms of clathrin-independent endocytosis (CIE) depending upon the cargo and the cell type.

Interactions and regulation (reference wiring, genes placed by orthology):
- Key: -> activation, -| inhibition, => induced expression, =| repressed expression, --- binding, -+- dissociation, ..> indirect effect, -/- lost interaction, ... state change.
- PY17X_1309500 [CHMP5] --- PY17X_1325000 [VPS4]
- PY17X_1325000 [VPS4] --- PY17X_0211500 [VTA1]
- PY17X_0418000 [CHMP1] --- the complex of PY17X_1325000 [VPS4] + PY17X_0211500 [VTA1]; PY17X_0714800 [CHMP2A]

Genes:
- PY17X_0204500: phosphatidylinositol-4-phosphate 5-kinase, putative [K00889; EC 2.7.1.68]
- PY17X_1437100: clathrin heavy chain, putative [K04646]
- PY17X_0314500: AP-2 complex subunit sigma, putative [K11827]
- PY17X_0510300: EF-hand calcium-binding domain-containing protein, putative [K12472]
- PY17X_0931300: actin-related protein 2/3 complex subunit 1, putative [K05757]
- PY17X_0712100: heat shock protein 70, putative [K03283]
- PY17X_1246500: F-actin-capping protein subunit alpha, putative [K10364]
- PY17X_1235800: F-actin capping protein subunit beta [K10365]
- PY17X_1037900: vacuolar protein sorting-associated protein 29, putative [K18467]
- PY17X_1465800: vacuolar protein sorting-associated protein 26, putative [K18466]
- PY17X_0939100: vacuolar protein sorting 35 [K18468]
- PY17X_0421000: ras-related protein RAB7, putative [K07897; EC 3.6.5.2]
- PY17X_1459300: vacuolar-sorting protein SNF7, putative [K12194]
- PY17X_0714800: uncharacterized protein [K12191]
- PY17X_1325000: suppressor protein of Bem1/Bed5 double mutants [K12196]
- PY17X_0211500: vacuolar protein sorting-associated protein VTA1, putative [K12199]
- PY17X_0418000: vacuolar protein sorting-associated protein 46, putative [K12197]
- PY17X_1309500: vacuolar protein sorting-associated protein 60, putative [K12198]
- PY17X_1309300: acid cluster protein 33 homologue, putative [K19367]
- PY17X_0405000: uncharacterized protein [K12483]
- PY17X_0313600: uncharacterized protein [K12479]
- PY17X_1420600: ras-related protein Rab-11A, putative [K07904]
- PY17X_1244200: uncharacterized protein [K12486]
- PY17X_1460400: ADP-ribosylation factor GTPase-activating protein, putative [K12492]
- PY17X_1228900: uncharacterized protein [K12493]
- PY17X_0506200: ADP-ribosylation factor, putative [K07937]

Compounds on the reference map, across all species:
GDP; GTP; 1-Phosphatidyl-1D-myo-inositol 3-phosphate; 1-Phosphatidyl-D-myo-inositol 4,5-bisphosphate; Phosphatidylinositol-3,4,5-trisphosphate; 1-Phosphatidyl-1D-myo-inositol 3,5-bisphosphate

Related pathways:
- Phosphatidylinositol signaling system; SNARE interactions in vesicular transport
